A KEGG organism pathway
Organism: Mastomys coucha (southern multimammate mouse) (Eukaryotes > Animals > Mammals > Rodents)
The steps and any description are KEGG's general ones. This genome's genes are matched to them by orthology.

[Interactions and regulation (reference wiring, genes placed by orthology)]
- Estradiol-17beta binds Esr1/Esr2.
- Estradiol-17beta activates Gper1.
- Gper1 activates 116091495 [GNAS]/116091496 [GNAS].
- 116091495 [GNAS]/116091496 [GNAS] activates Src and Adcy1 group (Adcy1, Adcy2, Adcy3, Adcy4, Adcy5, Adcy6, Adcy7, Adcy8, Adcy9).
- Src activates Mmp2/Mmp9.
- Mmp2/Mmp9 activates Hbegf.
- Hbegf activates Hbegf.
- Hbegf activates Egfr.
- Egfr activates Shc1 group (Shc1, Shc2, Shc3, Shc4) and Pik3cb group (Pik3cb, Pik3ca, Pik3cd, Pik3r2, Pik3r1, Pik3r3).
- Shc1 group activates Grb2.
- Grb2 activates Sos1/Sos2.
- Sos1/Sos2 activates Kras/Nras.
- Kras/Nras activates Raf1.
- Raf1 activates Map2k1/Map2k2.
- Map2k1/Map2k2 activates Mapk6/Mapk1/Mapk3.
- Mapk6/Mapk1/Mapk3 activates Esr1/Esr2 and Creb1 group (Creb1, Atf2, Atf4, Creb3l3, Creb3l1, Creb3l4, Creb3, Creb3l2, Creb5, Atf6b) by phosphorylation.
- Esr1/Esr2 binds Fos/Jun/Sp1.
- Pik3cb group indirectly activates Akt1/Akt2/Akt3.
- Adcy1 group activates 3',5'-Cyclic AMP.
- 3',5'-Cyclic AMP activates Prkaca/Prkacb.
- Prkaca/Prkacb inhibits Raf1.
- The complex of Ncoa1/Ncoa2/Ncoa3 + Esr1/Esr2 induces expression of Bcl2, Ebag9, Krt32 group (Krt32, Krt35, Krt36, Krt40, Krt10, Krt12, Krt19, Krt24, Krt20, Krt9, Krt39, Krt23, Krt18, 116076957 [KRT1], 116076961 [KRT1], 116076962 [KRT1], 116076989 [KRT1], 116077060 [KRT1], 116077146 [KRT1], 116077147 [KRT1], 116077239 [KRT1], 116077752 [KRT1], 116077771 [KRT1], 116077772 [KRT1]), Ctsd, Tff1, Pgr and Greb1.
- The complex of Ncoa1/Ncoa2/Ncoa3 + Esr1/Esr2 induces expression of Tff1, Pgr, Tgfa and Rara.
- Pomc activates Oprm1.
- Oprm1 activates Gnai2 group (Gnai2, Gnai3, Gnao1, 116097497 [GNAI]).
- Gnai2 group activates Kcnj3 group (Kcnj3, Kcnj6, Kcnj9, Kcnj5).
- 4-Aminobutanoate activates Gabbr1/Gabbr2.
- Gabbr1/Gabbr2 activates Gnai2 group.
- Grm1 activates 116103624 [GNAQ].
- 116103624 [GNAQ] activates Plcb2 group (Plcb2, Plcb1, Plcb4, Plcb3).
- Plcb2 group activates Diacylglycerol and D-myo-Inositol 1,4,5-trisphosphate.
- D-myo-Inositol 1,4,5-trisphosphate activates Itpr1/Itpr2/Itpr3.
- Diacylglycerol activates Prkcd.
- Prkcd activates Adcy1 group.
- Prkaca/Prkacb inhibits Kcnj3 group.
- Prkaca/Prkacb activates Creb1 group by phosphorylation.
- Calcium cation activates Calml4 group (Calml4, Calm1, Calm2, Calm3, 116069997 [CALM], 116081777 [CALM], 116082411 [CALM], 116102663 [CALM]).
- Calml4 group activates Nos3.
- Nos3 activates Nitric oxide.
- Nitric oxide activates Creb1 group.
- Estradiol-17beta activates Esr1/Esr2.
- Esr1/Esr2 activates Src.
- Src activates Pik3cb group and Kras/Nras.
- Akt1/Akt2/Akt3 activates Nos3.

[Genes]
- Pik3cb (116073929): phosphatidylinositol 4,5-bisphosphate 3-kinase catalytic subunit beta isoform isoform X1 [K00922; EC 2.7.1.153]
- Pik3ca (116095058): phosphatidylinositol 4,5-bisphosphate 3-kinase catalytic subunit alpha isoform isoform X1 [K00922; EC 2.7.1.153]
- Pik3cd (116097037): phosphatidylinositol 4,5-bisphosphate 3-kinase catalytic subunit delta isoform isoform X1 [K00922; EC 2.7.1.153]
- Ctsd (116103240): cathepsin D [K01379; EC 3.4.23.5]
- Mmp2 (116069868): 72 kDa type IV collagenase [K01398; EC 3.4.24.24]
- Mmp9 (116092533): matrix metalloproteinase-9 [K01403; EC 3.4.24.35]
- Bcl2 (116097315): apoptosis regulator Bcl-2 [K02161]
- 116069997: calmodulin-like [K02183]
- Calml4 (116073523): calmodulin-like protein 4 isoform X1 [K02183]
- Calm1 (116079808): calmodulin-1 [K02183]
- Calm2 (116079993): calmodulin-2 [K02183]
- 116081777: calmodulin-like protein 3 [K02183]
- 116082411: calmodulin-4 [K02183]
- Calm3 (116101711): calmodulin-3 [K02183]
- 116102663: calmodulin-like [K02183]
- Pik3r2 (116069491): phosphatidylinositol 3-kinase regulatory subunit beta [K02649]
- Pik3r1 (116083721): phosphatidylinositol 3-kinase regulatory subunit alpha isoform X1 [K02649]
- Pik3r3 (116096465): phosphatidylinositol 3-kinase regulatory subunit gamma isoform X1 [K02649]
- Sos1 (116080813): son of sevenless homolog 1 [K03099]
- Sos2 (116080934): son of sevenless homolog 2 isoform X1 [K03099]
- Hspa8 (116073211): heat shock cognate 71 kDa protein [K03283]
- Hspa1l (116074790): heat shock 70 kDa protein 1-like [K03283]
- 116075039: heat shock 70 kDa protein 1A [K03283]
- Hspa6 (116103294): LOW QUALITY PROTEIN: heat shock 70 kDa protein 6 [K03283]
- Hsp90ab1 (116074367): heat shock protein HSP 90-beta [K04079]
- Hsp90aa1 (116081114): heat shock protein HSP 90-alpha [K04079]
- Oprm1 (116077906): mu-type opioid receptor [K04215]
- Gper1 (116068650): G-protein coupled estrogen receptor 1 [K04246]
- Prkaca (116069698): cAMP-dependent protein kinase catalytic subunit alpha isoform X1 [K04345; EC 2.7.11.11]
- Prkacb (116093928): cAMP-dependent protein kinase catalytic subunit beta isoform X1 [K04345; EC 2.7.11.11]
- Egfr (116071392): epidermal growth factor receptor [K04361; EC 2.7.10.1]
- Grb2 (116076719): growth factor receptor-bound protein 2 [K04364]
- Raf1 (116099433): RAF proto-oncogene serine/threonine-protein kinase isoform X1 [K04366; EC 2.7.11.1]
- Map2k1 (116073764): dual specificity mitogen-activated protein kinase kinase 1 [K04368; EC 2.7.12.2]
- Map2k2 (116076013): dual specificity mitogen-activated protein kinase kinase 2 isoform X1 [K04369; EC 2.7.12.2]
- Mapk6 (116073648): mitogen-activated protein kinase 6 [K04371; EC 2.7.11.24]
- Mapk1 (116085641): mitogen-activated protein kinase 1 [K04371; EC 2.7.11.24]
- Mapk3 (116102969): mitogen-activated protein kinase 3 [K04371; EC 2.7.11.24]
- Atf4 (116076129): cyclic AMP-dependent transcription factor ATF-4 [K04374]
- Fos (116080518): proto-oncogene c-Fos [K04379]
- Jun (116096245): transcription factor AP-1 [K04448]
- Atf2 (116091666): cyclic AMP-dependent transcription factor ATF-2 [K04450]
- Akt1 (116079779): RAC-alpha serine/threonine-protein kinase [K04456; EC 2.7.11.1]
- Akt2 (116101889): RAC-beta serine/threonine-protein kinase [K04456; EC 2.7.11.1]
- Akt3 (116104026): RAC-gamma serine/threonine-protein kinase isoform X1 [K04456; EC 2.7.11.1]
- Gnao1 (116069889): guanine nucleotide-binding protein G(o) subunit alpha isoform X1 [K04534]
- Grm1 (116097763): metabotropic glutamate receptor 1 isoform X1 [K04603]
- Gabbr1 (116074244): gamma-aminobutyric acid type B receptor [K04615]
- Gabbr2 (116095975): gamma-aminobutyric acid type B receptor [K04615]
- Gnai2 (116072321): guanine nucleotide-binding protein G(i) subunit alpha-2 [K04630]
- Gnai3 (116093617): guanine nucleotide-binding protein G(i) subunit alpha [K04630]
- 116097497: guanine nucleotide-binding protein G(i) subunit alpha-1 [K04630]
- 116091495: guanine nucleotide-binding protein G(s) subunit alpha isoforms short isoform X1 [K04632]
- 116091496: neuroendocrine secretory protein 55 [K04632]
- 116103624: guanine nucleotide-binding protein G(q) subunit alpha [K04634]
- Sp1 (116080468): transcription factor Sp1 isoform X1 [K04684]
- Itpr1 (116099362): inositol 1,4,5-trisphosphate receptor type 1 isoform X1 [K04958]
- Itpr2 (116099798): inositol 1,4,5-trisphosphate receptor type 2 [K04959]
- Itpr3 (116075536): inositol 1,4,5-trisphosphate receptor type 3 isoform X1 [K04960]
- Kcnj3 (116090184): G protein-activated inward rectifier potassium channel 1 isoform X1 [K04997]
- Kcnj5 (116073438): G protein-activated inward rectifier potassium channel 4 [K04999]
- Kcnj6 (116086174): G protein-activated inward rectifier potassium channel 2 isoform X1 [K05000]
- Kcnj9 (116103700): G protein-activated inward rectifier potassium channel 3 [K05002]
- Pomc (116079800): proopiomelanocortin [K05228]
- Src (116091289): proto-oncogene tyrosine-protein kinase Src isoform X1 [K05704; EC 2.7.10.2]
- Plcb2 (116090695): 1-phosphatidylinositol 4,5-bisphosphate phosphodiesterase beta-2 isoform X1 [K05858; EC 3.1.4.11]
- Plcb1 (116090998): 1-phosphatidylinositol 4,5-bisphosphate phosphodiesterase beta-1 isoform X1 [K05858; EC 3.1.4.11]
- Plcb4 (116090999): 1-phosphatidylinositol 4,5-bisphosphate phosphodiesterase beta-4 isoform X1 [K05858; EC 3.1.4.11]
- Plcb3 (116103465): 1-phosphatidylinositol 4,5-bisphosphate phosphodiesterase beta-3 [K05858; EC 3.1.4.11]
- Creb1 (116088513): cyclic AMP-responsive element-binding protein 1 isoform X1 [K05870]
- Prkcd (116085415): protein kinase C delta type isoform X1 [K06068; EC 2.7.11.13]
- Shc1 (116093178): SHC-transforming protein 1 isoform X1 [K06279]
- 116076957: keratin, type I cytoskeletal 13 [K07604]
- Krt32 (116076958): keratin, type I cuticular Ha2 isoform X1 [K07604]
- Krt35 (116076960): keratin, type I cuticular Ha5 [K07604]
- 116076961: keratin, type I cuticular Ha3-II [K07604]
- 116076962: LOW QUALITY PROTEIN: keratin, type I cuticular Ha4-like [K07604]
- Krt36 (116076963): keratin, type I cuticular Ha6 [K07604]
- 116076989: keratin, type I cuticular Ha3-I [K07604]
- 116077060: keratin, type I cytoskeletal 27 [K07604]
- 116077146: keratin, type I cytoskeletal 14 isoform X1 [K07604]
- 116077147: keratin, type I cytoskeletal 17 [K07604]
- Krt40 (116077229): keratin, type I cytoskeletal 40 isoform X1 [K07604]
- Krt10 (116077236): keratin, type I cytoskeletal 10 [K07604]
- Krt12 (116077237): keratin, type I cytoskeletal 12 [K07604]
- 116077239: keratin, type I cytoskeletal 28 [K07604]
- 116077752: keratin, type I cytoskeletal 15 [K07604]
- Krt19 (116077754): keratin, type I cytoskeletal 19 [K07604]
- Krt24 (116077770): keratin, type I cytoskeletal 24 [K07604]
- 116077771: keratin, type I cytoskeletal 26 [K07604]
- 116077772: keratin, type I cytoskeletal 25 [K07604]
- Krt20 (116077930): keratin, type I cytoskeletal 20 [K07604]
- Krt9 (116077977): keratin, type I cytoskeletal 9 [K07604]
- Krt39 (116078109): keratin, type I cytoskeletal 39 [K07604]
- Krt23 (116078110): keratin, type I cytoskeletal 23 [K07604]
- Krt18 (116080247): keratin, type I cytoskeletal 18 [K07604]
- Kras (116099791): GTPase KRas isoform X1 [K07827]
- Nras (116093530): GTPase NRas [K07828]
- Adcy1 (116069116): adenylate cyclase type 1 [K08041; EC 4.6.1.1]
- Adcy2 (116083593): adenylate cyclase type 2 isoform X1 [K08042; EC 4.6.1.1]
- Adcy3 (116079663): adenylate cyclase type 3 isoform X1 [K08043; EC 4.6.1.1]
- Adcy4 (116084111): adenylate cyclase type 4 isoform X1 [K08044; EC 4.6.1.1]
- Adcy5 (116085856): adenylate cyclase type 5 [K08045; EC 4.6.1.1]
- Adcy6 (116079067): adenylate cyclase type 6 [K08046; EC 4.6.1.1]
- Adcy7 (116069817): adenylate cyclase type 7 isoform X1 [K08047; EC 4.6.1.1]
- Adcy8 (116082049): adenylate cyclase type 8 isoform X1 [K08048; EC 4.6.1.1]
- Adcy9 (116084214): adenylate cyclase type 9 isoform X1 [K08049; EC 4.6.1.1]
- Hbegf (116087013): proheparin-binding EGF-like growth factor [K08523]
- Rara (116076864): retinoic acid receptor alpha isoform X1 [K08527]
- Esr1 (116078810): estrogen receptor [K08550]
- Esr2 (116079837): estrogen receptor beta [K08551]
- Pgr (116072942): progesterone receptor [K08556]
- Tgfa (116099176): protransforming growth factor alpha isoform X1 [K08774]
- Creb5 (116098936): cyclic AMP-responsive element-binding protein 5 isoform X1 [K09047]
- Creb3l3 (116076210): cyclic AMP-responsive element-binding protein 3-like protein 3 [K09048]
- Creb3l1 (116090490): cyclic AMP-responsive element-binding protein 3-like protein 1 [K09048]
- Creb3l4 (116093212): cyclic AMP-responsive element-binding protein 3-like protein 4 isoform X1 [K09048]
- Creb3 (116095903): cyclic AMP-responsive element-binding protein 3 [K09048]
- Creb3l2 (116098735): cyclic AMP-responsive element-binding protein 3-like protein 2 isoform X1 [K09048]
- Atf6b (116075007): cyclic AMP-dependent transcription factor ATF-6 beta [K09049]
- Ncoa1 (116079752): nuclear receptor coactivator 1 isoform X1 [K09101; EC 2.3.1.48]
- Hsp90b1 (116075702): endoplasmin [K09487]
- Fkbp5 (116074283): peptidyl-prolyl cis-trans isomerase FKBP5 [K09571; EC 5.2.1.8]
- Fkbp4 (116099654): peptidyl-prolyl cis-trans isomerase FKBP4 isoform X1 [K09571; EC 5.2.1.8]
- Ncoa2 (116088180): nuclear receptor coactivator 2 isoform X1 [K11255]
- Ncoa3 (116091403): nuclear receptor coactivator 3 isoform X1 [K11256; EC 2.3.1.48]
- Nos3 (116097543): nitric oxide synthase, endothelial isoform X1 [K13242; EC 1.14.13.39]
- Shc2 (116076241): SHC-transforming protein 2 isoform X1 [K17447]
- Shc3 (116081462): SHC-transforming protein 3 [K17448]
- Shc4 (116090849): SHC-transforming protein 4 [K17449]
- Ebag9 (116082066): estrogen receptor-binding fragment-associated gene 9 protein [K22455]
- Tff1 (116074970): trefoil factor 1 [K22456]
- Greb1 (116079703): growth regulating estrogen receptor binding 1 [K27477]

The pathway described above: Estrogen signaling pathway - Mastomys coucha (southern multimammate mouse)
KEGG pathway mcoc04915
Class: Organismal Systems > Endocrine system
